L-serine biosynthesis in Cellulomonas fimi ATCC 484

Class: Amino-acid biosynthesis. Proteins placed by automatic annotation (unreviewed entries).

Sub-pathway: L-serine from 3-phospho-D-glycerate
Step 1 of 3: phosphoglycerate dehydrogenase (EC 1.1.1.95); 2-oxoglutarate reductase (EC 1.1.1.399). Genes: Celf_1593 (F4H792)
  (2R)-3-phosphoglycerate + NAD(+) = 3-phosphooxypyruvate + NADH + H(+) [RHEA:12641]
  (R)-2-hydroxyglutarate + NAD(+) = 2-oxoglutarate + NADH + H(+) [RHEA:49612]
Step 2 of 3: phosphoserine transaminase (EC 2.6.1.52). Genes: Celf_0736 (F4GZF5)
  O-phospho-L-serine + 2-oxoglutarate = 3-phosphooxypyruvate + L-glutamate [RHEA:14329]
  4-(phosphooxy)-L-threonine + 2-oxoglutarate = (R)-3-hydroxy-2-oxo-4-phosphooxybutanoate + L-glutamate [RHEA:16573]
Step 3 of 3: phosphoserine phosphatase (EC 3.1.3.3). Genes: Celf_1717 (F4H8G8)
  O-phospho-L-serine + H2O = L-serine + phosphate [RHEA:21208]
  O-phospho-D-serine + H2O = D-serine + phosphate [RHEA:24873]
